Organism: Helianthus annuus

Inferred computationally, by protein orthology, from the curated rice pathway; names of forms and residue numbers follow that pathway's proteins.

Steps, following the curated links (steps without a link are placed after those that make their inputs):

Step 1: cystathionine beta-lyase
H2O + CYSTA => L-homocysteine + NH3 + PYR
Compartment: plastid stroma
Enzyme or catalyst: aminotransferase (LOC_OS11G35040.1) [cytosol]
Where:
  CYSTA = cystathionine
  PYR = pyruvate
  aminotransferase (LOC_OS11G35040.1) = any of Homologues of aminotransferase / tyrosine transaminase, Homologues of cystathionine gamma-synthase (LOC_OS06G07860.1)
  Homologues of aminotransferase / tyrosine transaminase = any of LOC110922109, LOC110922226, LOC110885705, LOC110925732, LOC110897482, LOC110921222
  Homologues of cystathionine gamma-synthase (LOC_OS06G07860.1) = any of LOC110867261, LOC110865347, HanXRQr2_Chr01g0011821
Leads to: step 2, step 3

Step 2: 5-methyltetrahydropteroyltriglutamate--homocysteine S-methyltransferase
LHCYS + 5-methyltetrahydropteroyltri-L-glutamate => L-Met + tetrahydropteroyltri-L-glutamate
Compartment: cytosol
Enzyme or catalyst: Homologues of 5-methyltetrahydropteroyltriglutamate--homocysteine methyltransferase (LOC_OS12G42876.1), 5-methyltetrahydropteroyltriglutamate-homocysteine S-methyltransferase activity (EC 2.1.1.14)
Where:
  LHCYS = L-homocysteine
  5-methyltetrahydropteroyltri-L-glutamate = 5-methyltetrahydropteroyltri-L-glutamic acid
  L-Met = L-methionine zwitterion
  tetrahydropteroyltri-L-glutamate = tetrahydropteroyltri-L-glutamic acid
  Homologues of 5-methyltetrahydropteroyltriglutamate--homocysteine methyltransferase (LOC_OS12G42876.1) = any of LOC110898236, LOC110898235, LOC110868496
Leads on, in another pathway, to: Methionine adenosyltransferase

Step 3: S-methyl-L-methionine+L-homocysteine->L-methionine
LHCYS + SMM => L-Met
Compartment: cytosol
Enzyme or catalyst: homocysteine S-methyltransferase, S-adenosylmethionine-homocysteine S-methyltransferase activity (EC 2.1.1.10)
Where:
  SMM = S-methyl-L-methionine zwitterion
  homocysteine S-methyltransferase = any of LOC110915104, Homologues of homocysteine S-methyltransferase protein (LOC_OS12G41390.1)
  Homologues of homocysteine S-methyltransferase protein (LOC_OS12G41390.1) = any of LOC110884097, LOC110872038
Follows, from another pathway: Methionine S-methyltransferase
Leads on, in another pathway, to: Methionine S-methyltransferase

Step 4: homoserine kinase
homoserine + ATP => O-phospho-L-homoserine + ADP
Compartment: plastid stroma
Enzyme or catalyst: LOC110915791 [cytosol], homoserine kinase activity (EC 2.7.1.39)
Where:
  homoserine = L-homoserine
Follows, from another pathway: homoserine dehydrogenase
Leads on, in another pathway, to: threonine synthase

Step 5: homocysteine S-methyltransferase
LHCYS + AdoMet => AdoHcy + L-Met
Compartment: cytosol
Enzyme or catalyst: homocysteine S-methyltransferase
Where:
  AdoMet = S-adenosyl-L-methionine zwitterion
  AdoHcy = S-adenosyl-L-homocysteine zwitterion

Participating genes (16): HanXRQr2_Chr01g0011821, LOC110865347, LOC110867261, LOC110868496, LOC110872038, LOC110884097, LOC110885705, LOC110897482, LOC110898235, LOC110898236, LOC110915104, LOC110915791, LOC110921222, LOC110922109, LOC110922226, LOC110925732

Pathway: Methionine biosynthesis II
Plant Reactome R-HAN-1119400; GO: L-methionine biosynthetic process (GO:0071265)

Parent pathway: Amino acid biosynthesis